Organism: Homo sapiens

Components:
NUP155 (Nuclear pore complex protein Nup155, UniProt O75694)
PNOC (Prepronociceptin, UniProt Q13519)

hu.MAP: huMAP3_06343.1
Evidence: machine learning method evidence used in automatic assertion (ECO:0008004)

Complex: Predicted complex NUP155-PNOC
Complex Portal accession: CPX-15916